Valine, leucine and isoleucine degradation in Lacinutrix venerupis DOK2 8
Subsystem of EMBL GEMs Lacinutrix venerupis DOK2 8, a genome-scale metabolic model of Lacinutrix venerupis DOK2 8. It holds 4 reactions and 2 genes.
The model file names no subsystems; reactions are grouped by the subsystem or pathway that their identifiers have in BiGG, VMH, KEGG or MetaCyc, so a group may be only a fragment of its pathway.

reaction | equation | compartment | EC | gene rule | PMID
ECOAH12: 3-hydroxyacyl-CoA dehydratase (3-hydroxyisobutyryl-CoA) (mitochondria) | H2O + 2-Methylprop-2-enoyl-CoA → (S)-3-Hydroxyisobutyryl-CoA | cytosol | 4.2.1.17 | - | -
ECOAH9ir: 2 Methylprop 2 enoyl CoA  2 Methylbut 2 enoyl CoA | H2O + Trans-2-Methylbut-2-enoyl-CoA ⇌ (S)-3-Hydroxy-2-methylbutyryl-CoA | cytosol | 4.2.1.17 | - | -
HACD9: 3 hydroxyacyl CoA dehydrogenase  2 Methylacetoacetyl CoA | NAD+ + (S)-3-Hydroxy-2-methylbutyryl-CoA ⇌ H+ + NADH + 2-Methyl-3-acetoacetyl-CoA | cytosol | 1.1.1.35 | WP_076732423.1 | -
MACCOAT: 2-Methylacetyl-CoA thiolase | CoA + 2-Methyl-3-acetoacetyl-CoA → Acetyl-CoA + Propanoyl-CoA | cytosol | 2.3.1.9 | WP_076732422.1 | -